A KEGG organism pathway
Organism: Oceanobacillus oncorhynchi (Prokaryotes > Bacteria > Bacilli > Oceanobacillus)
Projected from a reference pathway through KEGG orthologs, so not all of it need apply to this organism.

Reactions:
- 1-Acyl-sn-glycerol 3-phosphate => Phosphatidate. Phosphatidate + CoA <=> 1-Acyl-sn-glycerol 3-phosphate + Acyl-CoA (R02241, EC 2.3.1.51). Catalysed by 1-acyl-sn-glycerol-3-phosphate acyltransferase: NP440_20470.
- Glycerol => sn-Glycerol 3-phosphate. ATP + Glycerol <=> ADP + sn-Glycerol 3-phosphate (R00847, EC 2.7.1.30). Catalysed by glycerol kinase: glpK (NP440_17615), glpK (NP440_04145).
- Acyl phosphate + sn-Glycerol 3-phosphate => 1-Acyl-sn-glycerol 3-phosphate. Acyl phosphate + sn-Glycerol 3-phosphate <=> 1-Acyl-sn-glycerol 3-phosphate + Orthophosphate (R12241, EC 2.3.1.275). Catalysed by acyl phosphate:glycerol-3-phosphate acyltransferase: plsY (NP440_10905).
- 1,2-Diacyl-sn-glycerol => Phosphatidate. ATP + 1,2-Diacyl-sn-glycerol <=> ADP + Phosphatidate (R02240, EC 2.7.1.107). Catalysed by diacylglycerol kinase (ATP): NP440_08200.
- Diglucosyldiacylglycerol => Glycerophosphoglycoglycerolipid. Phosphatidylglycerol + Diglucosyldiacylglycerol <=> 1,2-Diacyl-sn-glycerol + Glycerophosphoglycoglycerolipid (R05081, EC 2.7.8.20). Catalysed by lipoteichoic acid synthase: NP440_14005.
- Digalactosyl-diacylglycerol => 1,2-Diacyl-3-beta-D-galactosyl-sn-glycerol. Digalactosyl-diacylglycerol + H2O <=> 1,2-Diacyl-3-beta-D-galactosyl-sn-glycerol + D-Galactose (R04470, EC 3.2.1.22). Catalysed by alpha-galactosidase: NP440_03340; alpha-galactosidase: NP440_03310.
- alpha-Kojibiosyldiacylglycerol => Glycerophosphoglycoglycerolipid. Phosphatidylglycerol + alpha-Kojibiosyldiacylglycerol <=> 1,2-Diacyl-sn-glycerol + Glycerophosphoglycoglycerolipid (R10849, EC 2.7.8.20). Catalysed by lipoteichoic acid synthase: NP440_14005.
- Glycerol <=> Glycerone. Glycerol + NAD+ <=> Glycerone + NADH + H+ (R01034, EC 1.1.1.6). Catalysed by glycerol dehydrogenase: NP440_08115.
- Glycerone => Glycerone phosphate. Phosphoenolpyruvate + Glycerone <=> Pyruvate + Glycerone phosphate (R01012, EC 2.7.1.121). Catalysed by phosphoenolpyruvate---glycerone phosphotransferase subunit DhaK: NP440_16425, NP440_01405, NP440_03580; phosphoenolpyruvate---glycerone phosphotransferase subunit DhaL: dhaL (NP440_16430), dhaL (NP440_01410).
- D-Glyceraldehyde <=> D-Glycerate. D-Glyceraldehyde + NAD+ + H2O <=> D-Glycerate + NADH + H+ (R01752, EC 1.2.1.3). Catalysed by aldehyde dehydrogenase (NAD+): NP440_12420, NP440_01910.
- D-Glycerate => 2-Phospho-D-glycerate. D-Glycerate + ATP <=> 2-Phospho-D-glycerate + ADP (R08572, EC 2.7.1.165). Catalysed by glycerate 2-kinase: NP440_02295, NP440_05825.
- Acyl-[acyl-carrier protein] => Acyl phosphate. Acyl-[acyl-carrier protein] + Orthophosphate <=> Acyl phosphate + Acyl-carrier protein (R12240, EC 2.3.1.274). Catalysed by phosphate acyltransferase: plsX (NP440_15005).

Name of this pathway: Glycerolipid metabolism - Oceanobacillus oncorhynchi
KEGG pathway oon00561
Class: Metabolism > Lipid metabolism
